7,8-dihydroneopterin triphosphate biosynthesis in Microvirga vignae

Class: Cofactor biosynthesis. Proteins placed by automatic annotation (unreviewed entries).

Sub-pathway: 7,8-dihydroneopterin triphosphate from GTP
Step 1 of 1: GTP cyclohydrolase I (EC 3.5.4.16). Genes: folE (AA309_07550, A0A0H1RM14)
  GTP + H2O = 7,8-dihydroneopterin 3'-triphosphate + formate + H(+) [RHEA:17473]
